Pathway: Peptidoglycan biosynthesis - Limihaloglobus sulfuriphilus
KEGG pathway pbas00550
Organism: Limihaloglobus sulfuriphilus (Prokaryotes > Bacteria > Planctomycetota > Limihaloglobus)
Genes are placed on KEGG's reference pathway by orthology. The organism may not use every step.
Only part of this genome's gene assignments is listed here.
Class: Metabolism > Glycan biosynthesis and metabolism

Peptidoglycan is a macromolecule made of long aminosugar strands cross-linked by short peptides. It forms the cell wall in bacteria surrounding the cytoplasmic membrane. The glycan strands are typically comprised of repeating N-acetylglucosamine (GlcNAc) and N-acetylmuramic acid (MurNAc) disaccharides. Each MurNAc is linked to a peptide of three to five amino acid residues. Disaccharide subunits are first assembled on the cytoplasmic side of the bacterial membrane on a polyisoprenoid anchor (lipid I and II). Polymerization of disaccharide subunits by transglycosylases and cross-linking of glycan strands by transpeptidases occur on the other side of the membrane. Bacterial cell wall biosynthesis inhibitors form a major class of antibiotics.

## Reactions
* UDP-N-acetyl-alpha-D-glucosamine => UDP-N-acetyl-3-(1-carboxyvinyl)-D-glucosamine. Phosphoenolpyruvate + UDP-N-acetyl-alpha-D-glucosamine <=> UDP-N-acetyl-3-(1-carboxyvinyl)-D-glucosamine + Orthophosphate (R00660, EC 2.5.1.7). Catalysed by UDP-N-acetylglucosamine 1-carboxyvinyltransferase: murA (SMSP2_02315).
* UDP-N-acetyl-3-(1-carboxyvinyl)-D-glucosamine => UDP-N-acetylmuramate. UDP-N-acetylmuramate + NAD+ <=> UDP-N-acetyl-3-(1-carboxyvinyl)-D-glucosamine + NADH + H+ (R03191, EC 1.3.1.98). Catalysed by UDP-N-acetylmuramate dehydrogenase: murB (SMSP2_01587).
* UDP-N-acetylmuramate => UDP-N-acetylmuramoyl-L-alanine. ATP + UDP-N-acetylmuramate + L-Alanine <=> ADP + Orthophosphate + UDP-N-acetylmuramoyl-L-alanine (R03193, EC 6.3.2.8). Catalysed by UDP-N-acetylmuramate--alanine ligase: murC (SMSP2_01588).
* UDP-N-acetylmuramoyl-L-alanine => UDP-N-acetylmuramoyl-L-alanyl-D-glutamate. ATP + UDP-N-acetylmuramoyl-L-alanine + D-Glutamate <=> ADP + Orthophosphate + UDP-N-acetylmuramoyl-L-alanyl-D-glutamate (R02783, EC 6.3.2.9). Catalysed by UDP-N-acetylmuramoylalanine--D-glutamate ligase: murD (SMSP2_00551).
* UDP-N-acetylmuramoyl-L-alanyl-gamma-D-glutamyl-L-lysine + D-Alanyl-D-alanine => UDPMurNAc(oyl-L-Ala-D-gamma-Glu-L-Lys-D-Ala-D-Ala). ATP + UDP-N-acetylmuramoyl-L-alanyl-gamma-D-glutamyl-L-lysine + D-Alanyl-D-alanine <=> ADP + Orthophosphate + UDPMurNAc(oyl-L-Ala-D-gamma-Glu-L-Lys-D-Ala-D-Ala) (R04573, EC 6.3.2.10). Catalysed by UDP-N-acetylmuramoyl-tripeptide--D-alanyl-D-alanine ligase: murF (SMSP2_01724).
* UDPMurNAc(oyl-L-Ala-D-gamma-Glu-L-Lys-D-Ala-D-Ala) + di-trans,poly-cis-Undecaprenyl phosphate => MurAc(oyl-L-Ala-D-gamma-Glu-L-Lys-D-Ala-D-Ala)-diphospho-undecaprenol. UDPMurNAc(oyl-L-Ala-D-gamma-Glu-L-Lys-D-Ala-D-Ala) + di-trans,poly-cis-Undecaprenyl phosphate <=> UMP + MurAc(oyl-L-Ala-D-gamma-Glu-L-Lys-D-Ala-D-Ala)-diphospho-undecaprenol (R05629, EC 2.7.8.13). Catalysed by phospho-N-acetylmuramoyl-pentapeptide-transferase: mraY (SMSP2_01723).
* MurAc(oyl-L-Ala-D-gamma-Glu-L-Lys-D-Ala-D-Ala)-diphospho-undecaprenol => Undecaprenyl-diphospho-N-acetylmuramoyl-(N-acetylglucosamine)-L-alanyl-gamma-D-glutamyl-L-lysyl-D-alanyl-D-alanine. MurAc(oyl-L-Ala-D-gamma-Glu-L-Lys-D-Ala-D-Ala)-diphospho-undecaprenol + UDP-N-acetyl-alpha-D-glucosamine <=> Undecaprenyl-diphospho-N-acetylmuramoyl-(N-acetylglucosamine)-L-alanyl-gamma-D-glutamyl-L-lysyl-D-alanyl-D-alanine + UDP (R05662, EC 2.4.1.227). Catalysed by UDP-N-acetylglucosamine--N-acetylmuramyl-(pentapeptide) pyrophosphoryl-undecaprenol N-acetylglucosamine transferase: murG (SMSP2_00148).
* UDP-N-acetylmuramoyl-L-alanyl-D-glutamate => UDP-N-acetylmuramoyl-L-alanyl-gamma-D-glutamyl-meso-2,6-diaminopimelate. ATP + UDP-N-acetylmuramoyl-L-alanyl-D-glutamate + meso-2,6-Diaminoheptanedioate <=> ADP + Orthophosphate + UDP-N-acetylmuramoyl-L-alanyl-gamma-D-glutamyl-meso-2,6-diaminopimelate (R02788, EC 6.3.2.13). Catalysed by UDP-N-acetylmuramoyl-L-alanyl-D-glutamate--2,6-diaminopimelate ligase: murE (SMSP2_01725).
* UDP-N-acetylmuramoyl-L-alanyl-gamma-D-glutamyl-meso-2,6-diaminopimelate + D-Alanyl-D-alanine => UDP-N-acetylmuramoyl-L-alanyl-D-glutamyl-6-carboxy-L-lysyl-D-alanyl-D-alanine. ATP + UDP-N-acetylmuramoyl-L-alanyl-gamma-D-glutamyl-meso-2,6-diaminopimelate + D-Alanyl-D-alanine <=> ADP + Orthophosphate + UDP-N-acetylmuramoyl-L-alanyl-D-glutamyl-6-carboxy-L-lysyl-D-alanyl-D-alanine (R04617, EC 6.3.2.10). Catalysed by UDP-N-acetylmuramoyl-tripeptide--D-alanyl-D-alanine ligase: murF.
* UDP-N-acetylmuramoyl-L-alanyl-D-glutamyl-6-carboxy-L-lysyl-D-alanyl-D-alanine + di-trans,poly-cis-Undecaprenyl phosphate => Undecaprenyl-diphospho-N-acetylmuramoyl-L-alanyl-D-glutamyl-meso-2,6-diaminopimeloyl-D-alanyl-D-alanine. UDP-N-acetylmuramoyl-L-alanyl-D-glutamyl-6-carboxy-L-lysyl-D-alanyl-D-alanine + di-trans,poly-cis-Undecaprenyl phosphate <=> UMP + Undecaprenyl-diphospho-N-acetylmuramoyl-L-alanyl-D-glutamyl-meso-2,6-diaminopimeloyl-D-alanyl-D-alanine (R05630, EC 2.7.8.13). Catalysed by phospho-N-acetylmuramoyl-pentapeptide-transferase: mraY.
* Undecaprenyl-diphospho-N-acetylmuramoyl-L-alanyl-D-glutamyl-meso-2,6-diaminopimeloyl-D-alanyl-D-alanine => Undecaprenyl-diphospho-N-acetylmuramoyl-(N-acetylglucosamine)-L-alanyl-D-glutamyl-meso-2,6-diaminopimeloyl-D-alanyl-D-alanine. Undecaprenyl-diphospho-N-acetylmuramoyl-L-alanyl-D-glutamyl-meso-2,6-diaminopimeloyl-D-alanyl-D-alanine + UDP-N-acetyl-alpha-D-glucosamine <=> Undecaprenyl-diphospho-N-acetylmuramoyl-(N-acetylglucosamine)-L-alanyl-D-glutamyl-meso-2,6-diaminopimeloyl-D-alanyl-D-alanine + UDP (R05032, EC 2.4.1.227). Catalysed by UDP-N-acetylglucosamine--N-acetylmuramyl-(pentapeptide) pyrophosphoryl-undecaprenol N-acetylglucosamine transferase: murG.
* UDP-N-acetyl-3-(1-carboxyvinyl)-D-glucosamine => UDP-N-acetylmuramate. UDP-N-acetylmuramate + NADP+ <=> UDP-N-acetyl-3-(1-carboxyvinyl)-D-glucosamine + NADPH + H+ (R03192, EC 1.3.1.98). Catalysed by UDP-N-acetylmuramate dehydrogenase: murB.
* D-Alanine <=> D-Alanyl-D-alanine. ATP + 2 D-Alanine <=> ADP + Orthophosphate + D-Alanyl-D-alanine (R01150, EC 6.3.2.4). Catalysed by D-alanine-D-alanine ligase: ddlB (SMSP2_01586).
* trans,trans-Farnesyl diphosphate => di-trans,poly-cis-Undecaprenyl diphosphate. trans,trans-Farnesyl diphosphate + 8 Isopentenyl diphosphate <=> di-trans,poly-cis-Undecaprenyl diphosphate + 8 Diphosphate (R06447, EC 2.5.1.31). Catalysed by undecaprenyl diphosphate synthase: uppS (SMSP2_00267).
* di-trans,poly-cis-Undecaprenyl diphosphate => di-trans,poly-cis-Undecaprenyl phosphate. di-trans,poly-cis-Undecaprenyl diphosphate + H2O <=> di-trans,poly-cis-Undecaprenyl phosphate + Orthophosphate (R05627, EC 3.6.1.27). Catalysed by undecaprenyl-diphosphatase: uppP (SMSP2_00283).

## Other genes on the map
* ftsW_1 (SMSP2_00149): Cell division protein FtsW [K03588; EC 2.4.99.28]
* pbp (SMSP2_01640): Beta-lactam-inducible penicillin-binding protein [K05515; EC 3.4.16.4]
* ftsW_2 (SMSP2_00598): peptidoglycan glycosyltransferase [K05837; EC 2.4.99.28]
* dac (SMSP2_01055): D-alanyl-D-alanine carboxypeptidase precursor [K07259; EC 3.4.16.4, 3.4.21.-]
